Pathway: alpha-Linolenic acid metabolism - Candidatus Lokiarchaeum sp. GC14_75
KEGG pathway loki00592
Organism: Candidatus Lokiarchaeum sp. GC14_75 (Prokaryotes > Archaea > Promethearchaeota > Lokiarchaeum)
Derived from the reference map by orthology, which does not show that the pathway is active here.
Class: Metabolism > Lipid metabolism

Reactions
* 3-Oxo-OPC8-CoA => OPC6-CoA. OPC6-CoA + Acetyl-CoA <=> CoA + 3-Oxo-OPC8-CoA (R07891, EC 2.3.1.16). Catalysed by acetyl-CoA acyltransferase: fadA_1 (Lokiarch_04580), fadA_2 (Lokiarch_13360), fadA_3 (Lokiarch_40580).
* 3-Oxo-OPC6-CoA => OPC4-CoA. OPC4-CoA + Acetyl-CoA <=> CoA + 3-Oxo-OPC6-CoA (R07895, EC 2.3.1.16). Catalysed by acetyl-CoA acyltransferase: fadA_1, fadA_2, fadA_3.
* 3-Oxo-OPC4-CoA => (+)-7-Isojasmonic acid CoA. (+)-7-Isojasmonic acid CoA + Acetyl-CoA <=> CoA + 3-Oxo-OPC4-CoA (R07899, EC 2.3.1.16). Catalysed by acetyl-CoA acyltransferase: fadA_1, fadA_2, fadA_3.
